XMP biosynthesis via de novo pathway in Companilactobacillus halodurans

Class: Purine metabolism. Proteins placed by automatic annotation (unreviewed entries).

Sub-pathway: XMP from IMP
Step 1 of 1: IMP dehydrogenase (EC 1.1.1.205). Genes: guaB (FHL05_06230, A0A5P0ZWZ9)
  IMP + NAD(+) + H2O = XMP + NADH + H(+) [RHEA:11708]
